Core tetrapyrrole biosynthesis in Manihot esculenta

Organism: Manihot esculenta. PlantSEED functional roles with their genes and reactions; genes were assigned by protein similarity to curated Arabidopsis enzymes.

Porphobilinogen synthase (EC 4.2.1.24)
  genes: cassava4.1_008036m, cassava4.1_027491m
  2 5-Aminolevulinate => 2 H2O + H+ + Porphobilinogen
Porphobilinogen deaminase (EC 2.5.1.61)
  genes: cassava4.1_009678m
  H2O + 4 Porphobilinogen => 4 NH3 + Hydroxymethylbilane
Uroporphyrinogen-III synthase (EC 4.2.1.75)
  genes: cassava4.1_031984m, cassava4.1_017765m
  Hydroxymethylbilane <=> H2O + UroporphyrinogenIII
Glutamate-1-semialdehyde aminotransferase (EC 5.4.3.8)
  genes: cassava4.1_006730m, cassava4.1_006894m
  5-Aminolevulinate <=> L-Glutamate1-semialdehyde
Glutamyl-tRNA reductase (EC 1.2.1.70)
  genes: cassava4.1_004918m, cassava4.1_004701m
  NADP + L-Glutamate1-semialdehyde + GLT-tRNAs <=> NADPH + 2 H+ + Charged-GLT-tRNAs
Glutamyl-tRNA synthetase (EC 6.1.1.17)
  genes: cassava4.1_002485m, cassava4.1_002487m
  ATP + L-Glutamate + GLT-tRNAs <=> PPi + AMP + H+ + Charged-GLT-tRNAs

Class: Cofactors

MetaCyc pathways covered: tetrapyrrole biosynthesis I (from glutamate)